CTP biosynthesis via de novo pathway in Opisthorchis viverrini

Class: Pyrimidine metabolism. Proteins placed by automatic annotation (unreviewed entries).

Sub-pathway: CTP from UDP
Step 2 of 2: CTP synthase (glutamine hydrolyzing) (EC 6.3.4.2). Genes: T265_00292 (A0A075A295), X801_08974 (A0A1S8WL98)
  UTP + L-glutamine + ATP + H2O = CTP + L-glutamate + ADP + phosphate + 2 H(+) [RHEA:26426]
